# RNA polymerase - Mycoplasmoides gallisepticum CA06_2006.052-5-2P
KEGG pathway mgac03020
Organism: Mycoplasmoides gallisepticum CA06_2006.052-5-2P (Prokaryotes > Bacteria > Mycoplasmatota > Mycoplasmoides)
Derived from the reference map by orthology, which does not show that the pathway is active here.
Class: Genetic Information Processing > Transcription

## Genes
rpoB (HFMG06CAA_1682): DNA-directed RNA polymerase subunit beta (RNAP subunit beta) [K03043; EC 2.7.7.6]
rpoC (HFMG06CAA_1704): DNA-directed RNA polymerase subunit beta' (RNAP subunit beta') [K03046; EC 2.7.7.6]
rpoA (HFMG06CAA_4947): DNA-directed RNA polymerase subunit alpha (RpoA) [K03040; EC 2.7.7.6]
rpoE (HFMG06CAA_5154): DNA-directed RNA polymerase subunit delta (RpoE) [K03048]
